A KEGG organism pathway
Organism: Neodiprion fabricii (Eukaryotes > Animals > Insects > Hymenoptera)
Projected from a reference pathway through KEGG orthologs, so not all of it need apply to this organism.

Interactions and regulation (reference wiring, genes placed by orthology):
- Key: -> activation, -| inhibition, => induced expression, =| repressed expression, --- binding, -+- dissociation, ..> indirect effect, -/- lost interaction, ... state change.
- 124174944 [CTNNB1] is linked to alpha-Cat (relation type not given)
- mys/124175686 [ITGB1]/124176471 [ITGB1] -> Ilk
- Ilk phosphorylates Pax
- Pax -> Arp1 group (Arp1, 124180867 [ACTB_G1], 124181242 [ACTB_G1], 124186041 [ACTB_G1], 124186048 [ACTB_G1], 124186055 [ACTB_G1])
- Pi3K21B/Pi3K92E -> 124181184 [CDC42]
- 124181184 [CDC42] -> 124174458 [WASL]
- 124174458 [WASL] -> Arp2 group (Arp2, Arp3, Arpc5, Arpc4, Arpc3A, Arpc1, Arpc2)
- Arp2 group -> Arp1 group
- Crk -> mbc
- mbc -> Mtl/Rac1/124175241 [RAC1]
- Ced-12/124177845 [ELMO1] -> mbc
- Rho1 -> Arp1 group
- Vinc -> Arp1 group

Genes:
- 124174944: armadillo segment polarity protein isoform X1 [K02105]
- alpha-Cat (124184904): catenin alpha isoform X1 [K05691]
- Pi3K21B (124183956): phosphatidylinositol 3-kinase regulatory subunit alpha isoform X1 [K02649]
- Pi3K92E (124179403): phosphatidylinositol 4,5-bisphosphate 3-kinase catalytic subunit delta isoform [K00922; EC 2.7.1.153]
- Crk (124182058): adapter molecule Crk [K04438]
- mbc (124186985): dedicator of cytokinesis protein 1 isoform X1 [K13708]
- 124181184: cdc42 homolog [K04393]
- 124175241: ras-like GTP-binding protein RhoL isoform X1 [K04392]
- Mtl (124175440): ras-related C3 botulinum toxin substrate 1 [K04392]
- Rac1 (124178373): ras-related protein Rac1 [K04392]
- 124174458: neural Wiskott-Aldrich syndrome protein-like [K23612]
- Arp2 (124186876): actin-related protein 2 isoform X1 [K17260]
- Arp3 (124175202): actin-related protein 3 isoform X1 [K18584]
- Arpc1 (124185348): actin-related protein 2/3 complex subunit 1A-B [K05757]
- Arpc2 (124178040): actin-related protein 2/3 complex subunit 2 [K05758]
- Arpc3A (124175682): actin-related protein 2/3 complex subunit 3 [K05756]
- Arpc4 (124184086): actin-related protein 2/3 complex subunit 4 [K05755]
- Arpc5 (124176126): actin-related protein 2/3 complex subunit 5 [K05754]
- Arp1 (124176199): actin-5C [K05692]
- 124180867: actin-5C-like [K05692]
- 124181242: actin-5C-like [K05692]
- 124186041: actin-5, muscle-specific [K05692]
- 124186048: actin-5, muscle-specific [K05692]
- 124186055: actin, muscle [K05692]
- Septin1 (124178991): septin-1 isoform X1 [K16942]
- Septin2 (124185592): septin-2 isoform X1 [K16939]
- Cbl (124182796): E3 ubiquitin-protein ligase CBL-B isoform X1 [K04707; EC 2.3.2.27]
- Shc (124185927): SHC-transforming protein 1 [K06279]
- shi (124177326): dynamin isoform X1 [K01528; EC 3.6.5.5]
- Chc (124178515): clathrin heavy chain [K04646]
- Src64B (124179523): tyrosine-protein kinase Src64B isoform X1 [K05704; EC 2.7.10.2]
- Pax (124183624): leupaxin isoform X1 [K05760]
- 124175686: integrin beta-PS-like [K05719]
- mys (124175924): integrin beta-PS [K05719]
- 124176471: integrin beta-PS-like [K05719]
- Ilk (124186816): integrin-linked protein kinase [K06272; EC 2.7.11.1]
- PolZ2 (124185416): mitotic spindle assembly checkpoint protein MAD2B [K13728]
- 124177845: engulfment and cell motility protein 1-like [K12366]
- Ced-12 (124177999): engulfment and cell motility protein 1 isoform X1 [K12366]
- Rho1 (124184023): ras-like GTP-binding protein Rho1 isoform X1 [K04513]
- Vinc (124179109): vinculin isoform X1 [K05700]

The pathway described above: Bacterial invasion of epithelial cells - Neodiprion fabricii
KEGG pathway nfb05100
Class: Human Diseases > Infectious disease: bacterial
